Pathway: C5-Branched dibasic acid metabolism - Pseudomonas phenolilytica
KEGG pathway pphn00660
Organism: Pseudomonas phenolilytica (Prokaryotes > Bacteria > other Gammaproteobacteria > Pseudomonas)
The steps and any description are KEGG's general ones. This genome's genes are matched to them by orthology.
Class: Metabolism > Carbohydrate metabolism

## Isoleucine biosynthesis, pyruvate => 2-oxobutanoate (module M00535, partly present)
Step 1: Pyruvate => (R)-2-Methylmalate. Reaction R07399. No gene is listed for this step.
Step 2: (R)-2-Methylmalate <=> 2-Methylmaleate. (R)-2-Methylmalate <=> 2-Methylmaleate + H2O (R03896, EC 4.2.1.35). Catalysed by 3-isopropylmalate/(R)-2-methylmalate dehydratase large subunit: leuC (HU825_13320); 3-isopropylmalate/(R)-2-methylmalate dehydratase small subunit: leuD (HU825_13325).
Step 3: 2-Methylmaleate <=> D-erythro-3-Methylmalate. 2-Methylmaleate + H2O <=> D-erythro-3-Methylmalate (R03898, EC 4.2.1.35). Catalysed by 3-isopropylmalate/(R)-2-methylmalate dehydratase large subunit: leuC; 3-isopropylmalate/(R)-2-methylmalate dehydratase small subunit: leuD.
Step 4: D-erythro-3-Methylmalate <=> 2-Oxobutanoate. 2-Oxobutanoate + CO2 + NADH + H+ <=> D-erythro-3-Methylmalate + NAD+ (R00994, EC 1.1.1.85). Catalysed by 3-isopropylmalate dehydrogenase: leuB (HU825_13330).

## Further reactions
  Pyruvate => (S)-2-Acetolactate. (S)-2-Acetolactate + CO2 <=> 2 Pyruvate (R00226, EC 2.2.1.6). Catalysed by acetolactate synthase I/II/III large subunit: HU825_01360, HU825_17030; acetolactate synthase I/III small subunit: ilvN (HU825_01355).
  Itaconate <=> Itaconyl-CoA. ATP + Itaconate + CoA <=> ADP + Orthophosphate + Itaconyl-CoA (R02404, EC 6.2.1.5). Catalysed by succinyl-CoA synthetase alpha subunit: sucD (HU825_13550); succinyl-CoA synthetase beta subunit: sucC (HU825_13545).
  Itaconyl-CoA <=> Itaconate. Succinyl-CoA + Itaconate <=> Succinate + Itaconyl-CoA (R02407, EC 2.8.3.-). Catalysed by itaconate CoA-transferase: HU825_16710.
  (3S)-Citramalyl-CoA <=> Pyruvate. (3S)-Citramalyl-CoA <=> Acetyl-CoA + Pyruvate (R00237, EC 4.1.3.25). Catalysed by (S)-citramalyl-CoA lyase: HU825_16705.
  (3S)-Citramalyl-CoA <=> Itaconyl-CoA. (3S)-Citramalyl-CoA <=> Itaconyl-CoA + H2O (R02491, EC 4.2.1.56). Catalysed by itaconyl-CoA hydratase / mesaconyl-C4 CoA hydratase: HU825_16730.
  (S)-2-Methylmalate <=> (3S)-Citramalyl-CoA. Succinyl-CoA + (S)-2-Methylmalate <=> Succinate + (3S)-Citramalyl-CoA (R03154, EC 2.8.3.22). Catalysed by itaconate CoA-transferase: HU825_16710.
